# Lactobacillus sp. ESL0700

Carbohydrate-active enzymes of this genome, by CAZy family (locus or protein name [GenBank protein]).
Taxonomy ID: 2983216
Lineage: cellular organisms; Bacteria; Bacillati; Bacillota; Bacilli; Lactobacillales; Lactobacillaceae; Lactobacillus; unclassified Lactobacillus
Glycoside Hydrolases (GH) in 31 proteins; GlycosylTransferases (GT) in 13 proteins; Carbohydrate Esterases (CE) in 1 proteins; Carbohydrate-Binding Modules (CBM) in 3 proteins

GH1
  OZX63_00910 [WEV51314.1]
  OZX63_01640 (LacG) [WEV52020.1]
  OZX63_06730 [WEV50642.1]
  OZX63_01750 [WEV51472.1]
  OZX63_08740 [WEV51022.1]
  OZX63_02660 [WEV51613.1]
  OZX63_01275 [WEV51385.1]
  OZX63_02725 [WEV51626.1]
  OZX63_02310 [WEV51547.1]
  OZX63_02320 [WEV51549.1]
  OZX63_01620 (LacG) [WEV51448.1]
GH2
  OZX63_09045 [WEV51081.1]
GH3
  OZX63_06745 [WEV50645.1]
GH13
  OZX63_06025 (TreC) [WEV50520.1]
  OZX63_08805 [WEV51035.1]
  OZX63_08760 [WEV51026.1]
GH25
  OZX63_02755 [WEV51632.1]
GH28
  OZX63_09075 [WEV51087.1]
GH31
  OZX63_01565 [WEV51438.1]
GH31+CBM32
  OZX63_08675 [WEV51010.1]
GH32
  OZX63_07485 [WEV50786.1]
  OZX63_08000 [WEV50883.1]
GH38
  OZX63_09050 [WEV51082.1]
GH65
  OZX63_08795 [WEV51033.1]
GH73
  OZX63_02545 [WEV51590.1]
  OZX63_08440 [WEV50963.1]
GH78
  OZX63_09060 [WEV51084.1]
  OZX63_06750 [WEV50646.1]
GH170
  OZX63_07675 [WEV50823.1]
  OZX63_02225 [WEV51531.1]
GT2
  OZX63_00570 [WEV51252.1]
GT4
  OZX63_01810 [WEV51482.1]
  OZX63_02135 [WEV51513.1]
  OZX63_02140 [WEV51514.1]
  OZX63_03710 [WEV51816.1]
GT8
  OZX63_05280 [WEV50375.1]
GT26
  OZX63_01805 [WEV51481.1]
GT28
  OZX63_04280 (MurG) [WEV51925.1]
GT32
  OZX63_02520 [WEV51586.1]
GT51
  OZX63_04800 [WEV50283.1]
  OZX63_06370 [WEV50584.1]
GT119
  OZX63_04410 [WEV51950.1]
  OZX63_04155 [WEV51900.1]
CE9
  OZX63_08670 (NagA) [WEV51009.1]
CBM34+GH13
  OZX63_08800 [WEV51034.1]
CBM50
  OZX63_04590 [WEV51984.1]